Pathway: beta-Alanine metabolism - Condylostylus longicornis
KEGG pathway clon00410
Organism: Condylostylus longicornis (Eukaryotes > Animals > Insects > Diptera)
Projected from a reference pathway through KEGG orthologs, so not all of it need apply to this organism.
Class: Metabolism > Metabolism of other amino acids

## Malonate semialdehyde pathway, propanoyl-CoA => acetyl-CoA (module M00013, complete in this genome)
(1) Propanoyl-CoA <=> Propenoyl-CoA. Propanoyl-CoA + Oxygen <=> Propenoyl-CoA + Hydrogen peroxide (R12356, EC 1.3.3.6). Catalysed by acyl-CoA oxidase: 129618580, ACOX1 (129607433), 129610956, Acox3 (129615228).
(2) Propenoyl-CoA <=> 3-Hydroxypropionyl-CoA. 3-Hydroxypropionyl-CoA <=> Propenoyl-CoA + H2O (R03045, EC 4.2.1.17). Catalysed by enoyl-CoA hydratase: Echs1 (129606255); enoyl-CoA hydratase / long-chain 3-hydroxyacyl-CoA dehydrogenase: Mtpalpha (129615133).
(3) 3-Hydroxypropionyl-CoA <=> 3-Hydroxypropanoate. 3-Hydroxypropanoate + CoA <=> 3-Hydroxypropionyl-CoA + H2O (R03158, EC 3.1.2.4). Catalysed by 3-hydroxyisobutyryl-CoA hydrolase: Hibch (129609688).
(4) 3-Hydroxypropanoate <=> 3-Oxopropanoate. 3-Hydroxypropanoate + NAD+ <=> 3-Oxopropanoate + NADH + H+ (R01608, EC 1.1.1.59). Catalysed by 3-hydroxyisobutyrate/3-hydroxypropionate dehydrogenase: 129605270.
(5) 3-Oxopropanoate => Acetyl-CoA. 3-Oxopropanoate + CoA + NAD+ <=> Acetyl-CoA + CO2 + NADH + H+ (R00705, EC 1.2.1.18, 1.2.1.27). Catalysed by malonate-semialdehyde dehydrogenase (acetylating) / methylmalonate-semialdehyde dehydrogenase: 129619376. Alternatively: 3-Oxopropanoate + CoA + NADP+ <=> Acetyl-CoA + CO2 + NADPH + H+ (R00706, EC 1.2.1.18). Catalysed by malonate-semialdehyde dehydrogenase (acetylating) / methylmalonate-semialdehyde dehydrogenase: 129619376.

## Pyrimidine degradation, uracil => beta-alanine, thymine => 3-aminoisobutanoate (module M00046, complete in this genome)
(1) Uracil <=> 5,6-Dihydrouracil. 5,6-Dihydrouracil + NADP+ <=> Uracil + NADPH + H+ (R00978, EC 1.3.1.2). Catalysed by dihydropyrimidine dehydrogenase (NADP+): su(r) (129610791).
(2) 5,6-Dihydrouracil <=> 3-Ureidopropionate. 5,6-Dihydrouracil + H2O <=> 3-Ureidopropionate (R02269, EC 3.5.2.2). Catalysed by dihydropyrimidinase: CRMP (129607848).
(3) 3-Ureidopropionate <=> beta-Alanine. 3-Ureidopropionate + H2O <=> beta-Alanine + CO2 + Ammonia (R00905, EC 3.5.1.6). Catalysed by beta-ureidopropionase: 129616061, 129616062.
(4) New starting compound: Thymine => (R)-5,6-Dihydrothymine. (R)-5,6-Dihydrothymine + NADP+ <=> Thymine + NADPH + H+ (R01415, EC 1.3.1.2). Catalysed by dihydropyrimidine dehydrogenase (NADP+): su(r).
(5) (R)-5,6-Dihydrothymine => (R)-3-Ureidoisobutyrate. (R)-5,6-Dihydrothymine + H2O <=> (R)-3-Ureidoisobutyrate (R03055, EC 3.5.2.2). Catalysed by dihydropyrimidinase: CRMP.
(6) (R)-3-Ureidoisobutyrate => (R)-3-Amino-2-methylpropanoate. (R)-3-Ureidoisobutyrate + H2O <=> (R)-3-Amino-2-methylpropanoate + CO2 + Ammonia (R04666, EC 3.5.1.6). Catalysed by beta-ureidopropionase: 129616061, 129616062.

## Further reactions
* Carnosine => beta-Alanine + L-Histidine. Carnosine + H2O <=> beta-Alanine + L-Histidine (R01166, EC 3.4.13.18). Catalysed by cytosolic nonspecific dipeptidase: Cndp2 (129607628), 129617506.
* L-Aspartate => beta-Alanine. L-Aspartate <=> beta-Alanine + CO2 (R00489, EC 4.1.1.11, 4.1.1.15). Catalysed by glutamate decarboxylase: Gad1 (129612540); sulfinoalanine decarboxylase / aspartate 1-decarboxylase: 129618884, black (129606056).
* 3-Aminopropanal => beta-Alanine. 3-Aminopropanal + NAD+ + H2O <=> beta-Alanine + NADH + H+ (R00904, EC 1.2.1.3, 1.2.1.5). Catalysed by aldehyde dehydrogenase (NAD+): Aldh (129609008), 129612227; aldehyde dehydrogenase (NAD(P)+): Aldh-III (129607538); aldehyde dehydrogenase family 7 member A1: Aldh7A1 (129605247).
* 4-Aminobutyraldehyde => 4-Aminobutanoate. 4-Aminobutyraldehyde + NAD+ + H2O <=> 4-Aminobutanoate + NADH + H+ (R02549, EC 1.2.1.3). Catalysed by aldehyde dehydrogenase (NAD+): Aldh, 129612227; aldehyde dehydrogenase family 7 member A1: Aldh7A1.

## Modules complete in this genome
* Pyrimidine degradation, uracil => beta-alanine, thymine => 3-aminoisobutanoate (M00046)
* Malonate semialdehyde pathway, propanoyl-CoA => acetyl-CoA (M00013)
